Organism: Capsella rubella
Source: PlantRegMap
Method: promoter motif matches that lie in conserved elements or pass the FunTFBS conservation filter

Targets with a functional binding site (FunTFBS) (7):
Carubv10026095m.g, Carubv10018230m.g, Carubv10007314m.g, Carubv10011002m.g, Carubv10018445m.g, Carubv10026502m.g, Carubv10026028m.g

Targets with a motif in a conserved element (123):
Carubv10023030m.g, Carubv10026334m.g, Carubv10014601m.g, Carubv10023436m.g, Carubv10000170m.g, Carubv10028516m.g, Carubv10021928m.g, Carubv10008963m.g, Carubv10022115m.g, Carubv10026177m.g, Carubv10000122m.g, Carubv10017893m.g, Carubv10014215m.g, Carubv10019892m.g, Carubv10015738m.g, Carubv10016632m.g, Carubv10012734m.g, Carubv10027536m.g, Carubv10013008m.g, Carubv10018166m.g, Carubv10007378m.g, Carubv10015025m.g, Carubv10003620m.g, Carubv10003062m.g, Carubv10025286m.g,
Carubv10007939m.g, Carubv10011815m.g, Carubv10019532m.g, Carubv10003963m.g, Carubv10012816m.g, Carubv10000071m.g, Carubv10001679m.g, Carubv10004706m.g, Carubv10002718m.g, Carubv10011715m.g, Carubv10016239m.g, Carubv10007638m.g, Carubv10010029m.g, Carubv10005904m.g, Carubv10025865m.g, Carubv10002855m.g, Carubv10017990m.g, Carubv10025823m.g, Carubv10009217m.g, Carubv10016996m.g, Carubv10025841m.g, Carubv10006101m.g, Carubv10009740m.g, Carubv10016433m.g, Carubv10017362m.g,
Carubv10009903m.g, Carubv10018364m.g, Carubv10027804m.g, Carubv10004544m.g, Carubv10025394m.g, Carubv10009104m.g, Carubv10007508m.g, Carubv10028332m.g, Carubv10003049m.g, Carubv10025234m.g, Carubv10022611m.g, Carubv10013996m.g, Carubv10022887m.g, Carubv10006044m.g, Carubv10003253m.g, Carubv10028273m.g, Carubv10018681m.g, Carubv10017699m.g, Carubv10016472m.g, Carubv10026715m.g, Carubv10023499m.g, Carubv10018503m.g, Carubv10014123m.g, Carubv10023066m.g, Carubv10017332m.g,
Carubv10017984m.g, Carubv10020762m.g, Carubv10024312m.g, Carubv10028536m.g, Carubv10011147m.g, Carubv10001163m.g, Carubv10000120m.g, Carubv10011873m.g, Carubv10012334m.g, Carubv10007020m.g, Carubv10004167m.g, Carubv10026172m.g, Carubv10024858m.g, Carubv10026403m.g, Carubv10019064m.g, Carubv10015426m.g, Carubv10016360m.g, Carubv10016581m.g, Carubv10000335m.g, Carubv10007929m.g, Carubv10012465m.g, Carubv10025289m.g, Carubv10004943m.g, Carubv10012766m.g, Carubv10003705m.g,
Carubv10025670m.g, Carubv10011343m.g, Carubv10022458m.g, Carubv10008083m.g, Carubv10012542m.g, Carubv10015438m.g, Carubv10006588m.g, Carubv10003931m.g, Carubv10011058m.g, Carubv10000381m.g, Carubv10021085m.g, Carubv10026420m.g, Carubv10021970m.g, Carubv10022493m.g, Carubv10018357m.g, Carubv10003128m.g, Carubv10012719m.g, Carubv10024439m.g, Carubv10024934m.g, Carubv10003832m.g, Carubv10028208m.g, Carubv10009625m.g, Carubv10003607m.g

Regulon: Carubv10004554m.g targets
